Pathway: Pantothenate and CoA biosynthesis - Thiomicrolovo immobilis
KEGG pathway timm00770
Organism: Thiomicrolovo immobilis (Prokaryotes > Bacteria > Campylobacterota > Thiomicrolovo)
Projected from a reference pathway through KEGG orthologs, so not all of it need apply to this organism.
Only part of this genome's gene assignments is listed here.
Class: Metabolism > Metabolism of cofactors and vitamins

[Pantothenate biosynthesis, valine/L-aspartate => pantothenate (module M00119, partly present)]
1) L-Valine <=> 3-Methyl-2-oxobutanoic acid. Reaction R01214.
2) 3-Methyl-2-oxobutanoic acid => 2-Dehydropantoate. 5,10-Methylenetetrahydrofolate + 3-Methyl-2-oxobutanoic acid + H2O <=> Tetrahydrofolate + 2-Dehydropantoate (R01226, EC 2.1.2.11). Catalysed by 3-methyl-2-oxobutanoate hydroxymethyltransferase: panB (WCX72_10770).
3) 2-Dehydropantoate <=> (R)-Pantoate. Reaction R02472.
4) New starting compound: L-Aspartate => beta-Alanine. L-Aspartate <=> beta-Alanine + CO2 (R00489, EC 4.1.1.11). Catalysed by aspartate 1-decarboxylase: panD (WCX72_11920).
5) (R)-Pantoate + beta-Alanine => Pantothenate. ATP + (R)-Pantoate + beta-Alanine <=> AMP + Diphosphate + Pantothenate (R02473, EC 6.3.2.1). Catalysed by pantoate--beta-alanine ligase: panC (WCX72_02010).

[Further reactions]
* Pantetheine 4'-phosphate <=> Dephospho-CoA. ATP + Pantetheine 4'-phosphate <=> Diphosphate + Dephospho-CoA (R03035, EC 2.7.7.3). Catalysed by pantetheine-phosphate adenylyltransferase: coaD (WCX72_04970).
* CoA + Apo-[acyl-carrier protein] => Acyl-carrier protein + Adenosine 3',5'-bisphosphate. CoA + Apo-[acyl-carrier protein] <=> Adenosine 3',5'-bisphosphate + Acyl-carrier protein (R01625, EC 2.7.8.7). Catalysed by holo-[acyl-carrier protein] synthase: acpS (WCX72_03600).
* Pyruvate => (S)-2-Acetolactate. (S)-2-Acetolactate + CO2 <=> 2 Pyruvate (R00226, EC 2.2.1.6). Catalysed by acetolactate synthase I/III small subunit: ilvN (WCX72_04915).
* (S)-2-Acetolactate => (R)-2,3-Dihydroxy-3-methylbutanoate. (R)-2,3-Dihydroxy-3-methylbutanoate + NADP+ <=> (S)-2-Acetolactate + NADPH + H+ (R04439, EC 1.1.1.86). Catalysed by ketol-acid reductoisomerase: ilvC (WCX72_08405).
* (R)-2,3-Dihydroxy-3-methylbutanoate => 3-Methyl-2-oxobutanoic acid. (R)-2,3-Dihydroxy-3-methylbutanoate <=> 3-Methyl-2-oxobutanoic acid + H2O (R04441, EC 4.2.1.9). Catalysed by dihydroxy-acid dehydratase: ilvD (WCX72_12285).

[Modules complete in this genome]
* Valine/isoleucine biosynthesis, pyruvate => valine / 2-oxobutanoate => isoleucine (M00019)
* Coenzyme A biosynthesis, pantothenate => CoA (M00120)
